DUMP biosynthesis in Trinickia fusca

Class: Pyrimidine metabolism. Proteins placed by automatic annotation (unreviewed entries).

Sub-pathway: dUMP from dCTP (dUTP route)
Step 1 of 2: dCTP deaminase (EC 3.5.4.13). Genes: dcd (D7S89_21120, A0A494X2A6)
  dCTP + H2O + H(+) = dUTP + NH4(+) [RHEA:22680]
Step 2 of 2: dUTP diphosphatase (EC 3.6.1.23). Genes: dut (D7S89_25350, A0A494WZU7)
  dUTP + H2O = dUMP + diphosphate + H(+) [RHEA:10248]
